2834112.3 (emmamglass/ProbioticsAndWomensHealth): Vitamin B6 metabolism
Organism: Bacteroides propionicigenes
14 reactions and 9 genes.
The model file names no subsystems; reactions are grouped by the subsystem or pathway that their identifiers have in BiGG, VMH, KEGG or MetaCyc, so a group may be only a fragment of its pathway.
The model names genes by KEGG entries, such as bis:DXK01_011550. These are probably homologs, not this organism's own genes.

1. NAD-dependent threonine 4-phosphate dehydrogenase, EC 1.1.1.262
   4-(Phosphonooxy)-threonine + NAD <=> 2-Amino-3-oxo-4-phosphonooxybutyrate + NADH + H+  (cytosol)
   Genes: bis:DXK01_011550

2. rxn05116
   H+ + 2-Amino-3-oxo-4-phosphonooxybutyrate => CO2 + 3-Amino-2-oxopropyl phosphate  (cytosol)
   Genes: bis:DXK01_011550

3. pyridoxine 5'-phosphate synthase, EC 2.6.99.2
   3-Amino-2-oxopropyl phosphate + 1-deoxy-D-xylulose5-phosphate => Pyridoxine phosphate + 2 H2O + Phosphate + H+  (cytosol)
   Genes: bun:Bun01g_00990 or tav:G4V39_10210

4. 1.4.3.5 (Plastidal)
   O2 + Pyridoxine phosphate => Pyridoxal phosphate + H2O2  (cytosol)
   Genes: bun:Bun01g_23430

5. Rxnbwi-11.D, EC 2.7.1.35
   ATP + Pyridoxal <=> ADP + Pyridoxal phosphate + H+  (cytosol)
   Genes: bsa:Bacsa_0724

6. 2.7.1.35 (Plastidal), EC 2.7.1.-
   ATP + Pyridoxol <=> ADP + H+ + Pyridoxine phosphate  (cytosol)
   Genes: bsa:Bacsa_0724

7. O-Phospho-4-hydroxy-L-threonine:2-oxoglutarate aminotransferase, EC 2.6.1.52
   4-(Phosphonooxy)-threonine + 2-Oxoglutarate <=> 2-Oxo-3-hydroxy-4-phosphobutanoate + L-Glutamate  (cytosol)
   Genes: bcel:BcellWH2_00611

8. 4-phospho-D-erythronate:NAD+ 2-oxidoreductase, EC 1.1.1.290
   4-Phosphoerythronate + NAD <=> 2-Oxo-3-hydroxy-4-phosphobutanoate + NADH + H+  (cytosol)
   Genes: bun:Bun01g_09740

9. Pyridoxine:oxygen oxidoreductase (deaminating), EC 1.1.3.12, 1.4.3.5
   Pyridoxol + O2 => Pyridoxal + H2O2  (cytosol)
   Genes: bun:Bun01g_23430

10. PYRIDOXINE-4-DEHYDROGENASE-RXN, EC 1.1.1.65
   NADP + Pyridoxol <=> NADPH + H+ + Pyridoxal  (cytosol)
   Genes: bur:Bcep18194_B2855

11. Pyridoxamine:oxygen oxidoreductase (deaminating), EC 1.4.3.5
   PM + H2O + O2 => NH3 + H2O2 + Pyridoxal  (cytosol)
   Genes: bun:Bun01g_23430

12. O-Phospho-4-hydroxy-L-threonine phospho-lyase (adding water), EC 4.2.3.1
   H2O + 4-(Phosphonooxy)-threonine => 4-Hydroxy-L-threonine + Phosphate  (cytosol)
   Genes: bhl:Bache_1166

13. 2.7.1.35 (Plastidal)
   ATP + PM <=> ADP + H+ + Pyridoxamine phosphate  (cytosol)
   Genes: bsa:Bacsa_0724

14. 1.4.3.5 (Plastidal)
   Pyridoxamine phosphate + H2O + O2 => NH3 + Pyridoxal phosphate + H2O2  (cytosol)
   Genes: bun:Bun01g_23430